One subsystem of EMBL GEMs Corynebacterium imitans DSM 44264, a genome-scale metabolic model of Corynebacterium imitans DSM 44264: 19 reactions and 19 genes.
The model file names no subsystems; reactions are grouped by the subsystem or pathway that their identifiers have in BiGG, VMH, KEGG or MetaCyc, so a group may be only a fragment of its pathway.

1. Adenylosuccinate synthase, EC 6.3.4.4
   L-Aspartate + GTP + IMP => N6-(1,2-Dicarboxyethyl)-AMP + GDP + 2 H+ + Phosphate  (cytosol)
   Genes: WP_038592590.1

2. Adenylsuccinate lyase, EC 4.3.2.2
   N6-(1,2-Dicarboxyethyl)-AMP <=> AMP + Fumarate  (cytosol)
   Genes: WP_038592368.1

3. Adenylosuccinate lyase, EC 4.3.2.2
   (S)-2-[5-Amino-1-(5-phospho-D-ribosyl)imidazole-4-carboxamido]succinate <=> 5-Amino-1-(5-Phospho-D-ribosyl)imidazole-4-carboxamide + Fumarate  (cytosol)
   Genes: WP_038592368.1

4. Phosphoribosylaminoimidazolecarboxamide formyltransferase, EC 2.1.2.3
   10-Formyltetrahydrofolate + 5-Amino-1-(5-Phospho-D-ribosyl)imidazole-4-carboxamide <=> 5-Formamido-1-(5-phospho-D-ribosyl)imidazole-4-carboxamide + 5,6,7,8-Tetrahydrofolate  (cytosol)
   Genes: WP_038589184.1

5. IMP cyclohydrolase, EC 3.5.4.10
   H2O + IMP <=> 5-Formamido-1-(5-phospho-D-ribosyl)imidazole-4-carboxamide  (cytosol)
   Genes: WP_038589184.1

6. Phosphoribosylglycinamide formyltransferase, EC 2.1.2.2
   10-Formyltetrahydrofolate + N1-(5-Phospho-D-ribosyl)glycinamide <=> N2-Formyl-N1-(5-phospho-D-ribosyl)glycinamide + H+ + 5,6,7,8-Tetrahydrofolate  (cytosol)
   Genes: WP_038592587.1 or WP_051905017.1

7. Phosphoribosylformylglycinamidine synthase, EC 6.3.5.3
   ATP + N2-Formyl-N1-(5-phospho-D-ribosyl)glycinamide + L-Glutamine + H2O => ADP + 2-(Formamido)-N1-(5-phospho-D-ribosyl)acetamidine + L-Glutamate + H+ + Phosphate  (cytosol)
   Genes: WP_038592701.1 or (WP_038592350.1 and WP_038592353.1)

8. Phosphoribosylaminoimidazole synthase, EC 6.3.3.1
   ATP + 2-(Formamido)-N1-(5-phospho-D-ribosyl)acetamidine => ADP + 5-amino-1-(5-phospho-D-ribosyl)imidazole + 2 H+ + Phosphate  (cytosol)
   Genes: WP_038592316.1

9. Aspartate carbamoyltransferase, EC 2.1.3.2
   L-Aspartate + Carbamoyl phosphate => N-Carbamoyl-L-aspartate + H+ + Phosphate  (cytosol)
   Genes: WP_038590828.1

10. Dihydroorotase, EC 3.5.2.3
   (S)-Dihydroorotate + H2O <=> N-Carbamoyl-L-aspartate + H+  (cytosol)
   Genes: WP_038590824.1

11. Dihydoorotic acid dehydrogenase (quinone8)
   (S)-Dihydroorotate + Ubiquinone-8 => Orotate + Ubiquinol-8  (cytosol)
   Genes: WP_038594289.1

12. Orotate phosphoribosyltransferase, EC 2.4.2.10
   Orotidine 5'-phosphate + Diphosphate <=> Orotate + 5-Phospho-alpha-D-ribose 1-diphosphate  (cytosol)
   Genes: WP_038592613.1

13. Glutamine phosphoribosyldiphosphate amidotransferase, EC 2.4.2.14
   L-Glutamine + H2O + 5-Phospho-alpha-D-ribose 1-diphosphate => L-Glutamate + Diphosphate + 5-Phospho-beta-D-ribosylamine  (cytosol)
   Genes: WP_038591354.1 or WP_038592319.1

14. Phosphoribosylglycinamide synthase, EC 6.3.4.13
   ATP + Glycine + 5-Phospho-beta-D-ribosylamine <=> ADP + N1-(5-Phospho-D-ribosyl)glycinamide + H+ + Phosphate  (cytosol)
   Genes: WP_038592371.1

15. GAR transformylase-T, EC 2.1.2.-
   ATP + Formate + N1-(5-Phospho-D-ribosyl)glycinamide => ADP + N2-Formyl-N1-(5-phospho-D-ribosyl)glycinamide + H+ + Phosphate  (cytosol)
   Genes: WP_038592587.1

16. Dihydroorotic acid (menaquinone-8)
   (S)-Dihydroorotate + Menaquinone 8 => Menaquinol 8 + Orotate  (cytosol)
   Genes: WP_038594289.1

17. GMP synthase, EC 6.3.5.2
   ATP + L-Glutamine + H2O + Xanthosine 5'-phosphate => AMP + L-Glutamate + GMP + 2 H+ + Diphosphate  (cytosol)
   Genes: WP_051904726.1

18. Orotidine-5'-phosphate decarboxylase, EC 4.1.1.23
   H+ + Orotidine 5'-phosphate => CO2 + UMP  (cytosol)
   Genes: WP_038590811.1

19. Phosphoribosylaminoimidazolesuccinocarboxamide synthase, EC 6.3.2.6
   5-amino-1-(5-phospho-D-ribosyl)imidazole-4-carboxylate + L-Aspartate + ATP => (S)-2-[5-Amino-1-(5-phospho-D-ribosyl)imidazole-4-carboxamido]succinate + ADP + H+ + Phosphate  (cytosol)
   Genes: WP_038594685.1

Genes: WP_038592368.1, WP_038592590.1, WP_038589184.1, WP_038590828.1, WP_038594289.1, WP_038590824.1, WP_038592587.1, WP_051905017.1, WP_038591354.1, WP_038592319.1, WP_051904726.1, WP_038590811.1, WP_038592613.1, WP_038592371.1, WP_038592316.1, WP_038594685.1, WP_038592701.1, WP_038592350.1, WP_038592353.1

Subsystem: Purine and Pyrimidine Biosynthesis